Pathway: Lysine degradation - Geobacter metallireducens
KEGG pathway gme00310
Organism: Geobacter metallireducens (Prokaryotes > Bacteria > Thermodesulfobacteriota > Geobacter)
Projected from a reference pathway through KEGG orthologs, so not all of it need apply to this organism.
Class: Metabolism > Amino acid metabolism

Reactions:
- 5-Oxopentanoate <=> Glutarate. 5-Oxopentanoate + NAD+ + H2O <=> Glutarate + NADH + H+ (R02401, EC 1.2.1.20). Catalysed by succinate-semialdehyde dehydrogenase / glutarate-semialdehyde dehydrogenase: gabD (Gmet_3395).
- Glutaryl-CoA => Crotonoyl-CoA. Glutaryl-CoA + Electron-transferring flavoprotein <=> Crotonoyl-CoA + Reduced electron-transferring flavoprotein + CO2 (R02488, EC 1.3.8.6). Catalysed by glutaryl-CoA dehydrogenase: bamM (Gmet_2075).
- Crotonoyl-CoA => (S)-3-Hydroxybutanoyl-CoA. (S)-3-Hydroxybutanoyl-CoA <=> Crotonoyl-CoA + H2O (R03026, EC 4.2.1.17). Catalysed by 3-hydroxyacyl-CoA dehydrogenase / enoyl-CoA hydratase / 3-hydroxybutyryl-CoA epimerase: Gmet_2196.
- (S)-3-Hydroxybutanoyl-CoA <=> Acetoacetyl-CoA. (S)-3-Hydroxybutanoyl-CoA + NAD+ <=> Acetoacetyl-CoA + NADH + H+ (R01975, EC 1.1.1.35). Catalysed by 3-hydroxyacyl-CoA dehydrogenase / enoyl-CoA hydratase / 3-hydroxybutyryl-CoA epimerase: Gmet_2196.
- Acetoacetyl-CoA => Acetyl-CoA. 2 Acetyl-CoA <=> CoA + Acetoacetyl-CoA (R00238, EC 2.3.1.9). Catalysed by acetyl-CoA C-acetyltransferase: Gmet_1719, bamN (Gmet_2074), Gmet_2197, Gmet_2213, Gmet_2268, Gmet_3302.
- [Dihydrolipoyllysine-residue succinyltransferase] S-glutaryldihydrolipoyllysine => Glutaryl-CoA. Glutaryl-CoA + Enzyme N6-(dihydrolipoyl)lysine <=> CoA + [Dihydrolipoyllysine-residue succinyltransferase] S-glutaryldihydrolipoyllysine (R02571, EC 2.3.1.61). Catalysed by 2-oxoglutarate dehydrogenase E2 component (dihydrolipoamide succinyltransferase): sucB (Gmet_2766).
- Enzyme N6-(dihydrolipoyl)lysine => Enzyme N6-(lipoyl)lysine. Enzyme N6-(dihydrolipoyl)lysine + NAD+ <=> Enzyme N6-(lipoyl)lysine + NADH + H+ (R07618, EC 1.8.1.4). Catalysed by dihydrolipoyl dehydrogenase: lpdA-2 (Gmet_1896), lpdA-1 (Gmet_2764).
- L-Lysine <=> (3S)-3,6-Diaminohexanoate (R00461, EC 5.4.3.2). Catalysed by lysine 2,3-aminomutase: yjeK (Gmet_1840).
